Protoporphyrin-IX biosynthesis in Kingella negevensis

Class: Porphyrin-containing compound metabolism. Proteins placed by automatic annotation (unreviewed entries).

Sub-pathway: 5-aminolevulinate from L-glutamyl-tRNA(Glu)
Step 1 of 2: glutamyl-tRNA reductase (EC 1.2.1.70). Genes: hemA (KEBURONENSIS_00279, A0A238TBQ3)
  (S)-4-amino-5-oxopentanoate + tRNA(Glu) + NADP(+) = L-glutamyl-tRNA(Glu) + NADPH + H(+) [RHEA:12344]
Step 2 of 2: glutamate-1-semialdehyde 2,1-aminomutase (EC 5.4.3.8). Genes: hemL (KEBURONENSIS_01155, A0A238TD12)
  (S)-4-amino-5-oxopentanoate = 5-aminolevulinate [RHEA:14265]

Sub-pathway: coproporphyrinogen-III from 5-aminolevulinate
Step 1 of 4: porphobilinogen synthase (EC 4.2.1.24). Genes: hemB (KEBURONENSIS_00647, A0A238HGA0)
  2 5-aminolevulinate = porphobilinogen + 2 H2O + H(+) [RHEA:24064]
Step 2 of 4: hydroxymethylbilane synthase (EC 2.5.1.61). Genes: hemC (KEBURONENSIS_00192, A0A238TA47)
  4 porphobilinogen + H2O = hydroxymethylbilane + 4 NH4(+) [RHEA:13185]
Step 3 of 4: uroporphyrinogen-III synthase (EC 4.2.1.75). Genes: hemD (KEBURONENSIS_00191, A0A238HF94)
  hydroxymethylbilane = uroporphyrinogen III + H2O [RHEA:18965]
Step 4 of 4: uroporphyrinogen decarboxylase (EC 4.1.1.37). Genes: hemE (KEBURONENSIS_01115, A0A238HF93)
  uroporphyrinogen III + 4 H(+) = coproporphyrinogen III + 4 CO2 [RHEA:19865]

Sub-pathway: protoporphyrinogen-IX from coproporphyrinogen-III (AdoMet route)
Step 1 of 1: coproporphyrinogen dehydrogenase (EC 1.3.98.3). Genes: hemN_1 (KEBURONENSIS_01206, A0A238HFD2)
  coproporphyrinogen III + 2 S-adenosyl-L-methionine = protoporphyrinogen IX + 2 5'-deoxyadenosine + 2 L-methionine + 2 CO2 [RHEA:15425]

Sub-pathway: protoporphyrin-IX from protoporphyrinogen-IX
Step 1 of 1. Genes: KEBURONENSIS_00091 (A0A238TBL8)
  protoporphyrinogen IX + 3 A = protoporphyrin IX + 3 AH2 [RHEA:62000]
